Tetrahydrofolylpolyglutamate biosynthesis in Aquilegia coerulea

Class: Cofactor biosynthesis. Proteins placed by automatic annotation (unreviewed entries).

Member: tetrahydrofolate synthase (EC 6.3.2.17). Genes: AQUCO_00900862v1 (A0A2G5EFN8)
  (6S)-5,6,7,8-tetrahydrofolyl-(gamma-L-Glu)(n) + L-glutamate + ATP = (6S)-5,6,7,8-tetrahydrofolyl-(gamma-L-Glu)(n+1) + ADP + phosphate + H(+) [RHEA:10580]
